One subsystem of AGORA2 Desulfomicrobium orale DSM 12838, a genome-scale metabolic model of Desulfomicrobium orale DSM 12838, version 2.01: 21 reactions and 24 genes.

- Acetate + ATP + Coenzyme A -> Acetyl-CoA + AMP + Diphosphate in the cytosol. Acetyl Coenzyme A Synthetase (EC 6.2.1.1), encoded by AXF15_RS09390 or AXF15_RS03265. Rhea 23179; KEGG R00235; MetaNetX MNXR95413.
- Ethanol + Nicotinamide adenine dinucleotide <-> Acetaldehyde + proton + Nicotinamide adenine dinucleotide - reduced in the cytosol. alcohol dehydrogenase (ethanol) (EC 1.1.1.1, 1.1.1.71), encoded by AXF15_RS04970 or AXF15_RS07760 or AXF15_RS04965. Rhea 25293; KEGG R00754; MetaNetX MNXR95725.
- D-Glycerate 2-phosphate <-> Water + Phosphoenolpyruvate in the cytosol. Enolase (EC 4.2.1.11), encoded by AXF15_RS03570. Rhea 10167; KEGG R00658; MetaNetX MNXR97932.
- ADP + proton + Phosphoenolpyruvate -> ATP + Pyruvate in the cytosol. Pyruvate Kinase (EC 2.7.1.40), encoded by AXF15_RS05345. Rhea 18160; KEGG R00200; MetaNetX MNXR103371.
- L-lactate + Nicotinamide adenine dinucleotide <-> proton + Nicotinamide adenine dinucleotide - reduced + Pyruvate in the cytosol. L-Lactate Dehydrogenase (EC 1.1.1.27), no gene assigned. Rhea 23447; KEGG R00703; MetaNetX MNXR101040.
- ATP + Water + Pyruvate -> AMP + 2 proton + Phosphoenolpyruvate + hydrogenphosphate in the cytosol. phosphoenolpyruvate synthase (EC 2.7.9.2), encoded by AXF15_RS00620 or AXF15_RS05770. MetaNetX MNXR4414.
- ATP + D-glucose -> ADP + D-Glucose 6-phosphate + proton in the cytosol. Hexokinase (D-Glucose:ATP) (EC 2.7.1.1, 2.7.1.2), encoded by AXF15_RS11170. Rhea 17828; KEGG R00299; MetaNetX MNXR100612.
- D-Glucose 6-phosphate <-> beta-D-glucose 6-phosphate in the cytosol. alpha-D-Glucose 6-phosphate ketol-isomerase (EC 5.3.1.9), encoded by AXF15_RS03505. MetaNetX MNXR69084.
- beta-D-glucose 6-phosphate <-> D-Fructose 6-phosphate in the cytosol. beta-D-Glucose 6-phosphate ketol-isomerase (EC 5.3.1.9), encoded by AXF15_RS03505. MetaNetX MNXR82946.
- ATP + D-Fructose 6-phosphate -> ADP + D-Fructose 1,6-bisphosphate + proton in the cytosol. Phosphofructokinase (EC 2.7.1.11), encoded by AXF15_RS12590 or AXF15_RS13030. MetaNetX MNXR102507.
- D-Fructose 1,6-bisphosphate <-> Dihydroxyacetone phosphate + Glyceraldehyde 3-phosphate in the cytosol. Fructose-Bisphosphate Aldolase (EC 4.1.2.13), encoded by AXF15_RS05170. Rhea 14732; KEGG R01068; MetaNetX MNXR99459.
- Dihydroxyacetone phosphate <-> Glyceraldehyde 3-phosphate in the cytosol. Triose-Phosphate Isomerase (EC 5.3.1.1), encoded by AXF15_RS07605. KEGG R01015; MetaNetX MNXR104918.
- Glyceraldehyde 3-phosphate + Nicotinamide adenine dinucleotide + hydrogenphosphate <-> 3-Phospho-D-glyceroyl phosphate + proton + Nicotinamide adenine dinucleotide - reduced in the cytosol. Glyceraldehyde-3-Phosphate Dehydrogenase (EC 1.2.1.12, 1.2.1.59), encoded by AXF15_RS03730 or AXF15_RS05165. Rhea 10303; KEGG R01061; MetaNetX MNXR100040.
- 3-Phospho-D-glycerate + ATP <-> 3-Phospho-D-glyceroyl phosphate + ADP in the cytosol. Phosphoglycerate Kinase (EC 2.7.2.3), encoded by AXF15_RS07600. Rhea 14804; KEGG R01512; MetaNetX MNXR102538.
- D-Fructose 1,6-bisphosphate + Water -> D-Fructose 6-phosphate + hydrogenphosphate in the cytosol. Fructose-Bisphosphatase (EC 3.1.3.11), encoded by AXF15_RS09285 or AXF15_RS08875. MetaNetX MNXR99465.
- D-Glucose 6-phosphate <-> D-Fructose 6-phosphate in the cytosol. Glucose-6-Phosphate Isomerase (EC 5.3.1.9), encoded by AXF15_RS03505. MetaNetX MNXR102535.
- D-Glucose 1-phosphate <-> D-Glucose 6-phosphate in the cytosol. Phosphoglucomutase (EC 5.4.2.2, 5.4.2.5, 5.4.2.8), encoded by AXF15_RS01430. KEGG R08639; MetaNetX MNXR102548.
- ATP + beta D-glucose -> ADP + beta-D-glucose 6-phosphate + proton in the cytosol. ATPD-glucose 6-phosphotransferase (EC 2.7.1.1), encoded by AXF15_RS11170. MetaNetX MNXR5673.
- dihydrolipoamide + Nicotinamide adenine dinucleotide -> proton + lipoamide + Nicotinamide adenine dinucleotide - reduced in the cytosol. pyruvate dehydrogenase (dihydrolipoamide dehydrogenase) (EC 1.8.1.4), encoded by AXF15_RS04175. MetaNetX MNXR55548.
- ATP + D-Tagatose 6-phosphate -> ADP + proton + D-Tagatose 1,6-biphosphate in the cytosol. Phosphofructokinase (EC 2.7.1.11), encoded by AXF15_RS12590 or AXF15_RS13030. MetaNetX MNXR4173.
- D-Glycerate 2-phosphate <-> 3-Phospho-D-glycerate in the cytosol. Phosphoglycerate Mutase (EC 5.4.2.1, 5.4.2.11, 5.4.2.12), encoded by AXF15_RS11900 or AXF15_RS01950. Rhea 15904; KEGG R01518; MetaNetX MNXR102547.

Genes: AXF15_RS09390, AXF15_RS03265, AXF15_RS04970, AXF15_RS07760, AXF15_RS04965, AXF15_RS03570, AXF15_RS05170, AXF15_RS09285, AXF15_RS08875, AXF15_RS03505, AXF15_RS03730, AXF15_RS05165, AXF15_RS11170, AXF15_RS04175, AXF15_RS12590, AXF15_RS13030, AXF15_RS07600, AXF15_RS11900, AXF15_RS01950, AXF15_RS01430, AXF15_RS00620, AXF15_RS05770, AXF15_RS05345, AXF15_RS07605

Subsystem: Glycolysis/gluconeogenesis